Phosphatidylethanolamine biosynthesis in Luteibacter yeojuensis

Class: Phospholipid metabolism. Proteins placed by automatic annotation (unreviewed entries).

Sub-pathway: phosphatidylethanolamine from CDP-diacylglycerol
Step 2 of 2: phosphatidylserine decarboxylase (EC 4.1.1.65). Genes: psd (VI08_01110, A0A0F3L1T2), psd (HBF32_01535, A0A7X5TP59)
  a 1,2-diacyl-sn-glycero-3-phospho-L-serine + H(+) = a 1,2-diacyl-sn-glycero-3-phosphoethanolamine + CO2 [RHEA:20828]
